Organism: Lacticaseibacillus saniviri JCM 17471 = DSM 24301. Proteins placed by automatic annotation (unreviewed entries).

Member: beta-ketoacyl-[acyl-carrier-protein] synthase III (EC 2.3.1.180). Genes: fabH (IV56_GL001218, A0A0R2MS76)
  malonyl-[ACP] + acetyl-CoA + H(+) = 3-oxobutanoyl-[ACP] + CO2 + CoA [RHEA:12080]
Member: beta-ketoacyl-[acyl-carrier-protein] synthase I (EC 2.3.1.41); beta-ketoacyl-[acyl-carrier-protein] synthase II (EC 2.3.1.179). Genes: IV56_GL001213 (A0A0R2MS73)
  a fatty acyl-[ACP] + malonyl-[ACP] + H(+) = a 3-oxoacyl-[ACP] + holo-[ACP] + CO2 [RHEA:22836]
  (9Z)-hexadecenoyl-[ACP] + malonyl-[ACP] + H(+) = 3-oxo-(11Z)-octadecenoyl-[ACP] + holo-[ACP] + CO2 [RHEA:55040]
Other members. Genes: IV56_GL001212 (A0A0R2MS75), acpP (IV56_GL001217, A0A0R2MXU4), acpP (IV56_GL000876, A0A0R2MYQ0)

Pathway: fatty acid biosynthesis (lipid metabolism) in Lacticaseibacillus saniviri JCM 17471 = DSM 24301.
